DNA damage response > photoreactivation > 6-4-type photolyase (UVR3)
Cucumis sativus, MapMan bin assignment (MapMan store resource 536)

Identifier: 14.9.1
Parent bin: DNA damage response > photoreactivation

Genes assigned to this bin (1):
- csav3_7g032700
